EMBL GEMs Deinococcus puniceus DY1: Membrane Metabolism
Organism: Deinococcus puniceus DY1
9 reactions and 1 gene.
The model file names no subsystems; reactions are grouped by the subsystem or pathway that their identifiers have in BiGG, VMH, KEGG or MetaCyc, so a group may be only a fragment of its pathway.

1. FASm220
   3 H+ + (S)-Methylmalonyl-CoA + 2 Nicotinamide adenine dinucleotide phosphate - reduced + Arachidic acid -> CO2 + Coenzyme A + H2O + 2 Nicotinamide adenine dinucleotide phosphate + Methyl behenic acid  (cytosol)
   Genes: WP_064014520.1

2. FASm240
   3 H+ + (S)-Methylmalonyl-CoA + 2 Nicotinamide adenine dinucleotide phosphate - reduced + Methyl behenic acid -> CO2 + Coenzyme A + H2O + 2 Nicotinamide adenine dinucleotide phosphate + Dimethyl lignoceric acid  (cytosol)
   Genes: WP_064014520.1

3. FASm260
   3 H+ + (S)-Methylmalonyl-CoA + 2 Nicotinamide adenine dinucleotide phosphate - reduced + Dimethyl lignoceric acid -> CO2 + Coenzyme A + H2O + 2 Nicotinamide adenine dinucleotide phosphate + Tri-methyl hexacosanoate  (cytosol)
   Genes: WP_064014520.1

4. FASm280
   3 H+ + (S)-Methylmalonyl-CoA + 2 Nicotinamide adenine dinucleotide phosphate - reduced + Tri-methyl hexacosanoate -> CO2 + Coenzyme A + H2O + 2 Nicotinamide adenine dinucleotide phosphate + Tetra-methyl octacosanoate  (cytosol)
   Genes: WP_064014520.1

5. PDIMAS
   2 H+ + 2 Tetra-methyl octacosanoate + Phthiocerol A -> 2 H2O + Phthiocerol dimycocerosate A (Mtb)  (cytosol)

6. PREPTHS
   14 H+ + 2 Malonyl-CoA + 2 (S)-Methylmalonyl-CoA + 10 Nicotinamide adenine dinucleotide phosphate - reduced + Eicosanoyl-ACP (n-C20:0) -> 2 CO2 + 4 Coenzyme A + 5 H2O + 10 Nicotinamide adenine dinucleotide phosphate + Phthiocerol precursor bound ACP  (cytosol)

7. PREPHACPH
   H2O + Phthiocerol precursor bound ACP -> Acyl carrier protein + H+ + Phthiocerol precursor  (cytosol)

8. PHTHDLS
   H+ + Phthiocerol precursor -> CO2 + Phthiodolone  (cytosol)

9. PHTHS
   S-Adenosyl-L-methionine + Nicotinamide adenine dinucleotide phosphate - reduced + Phthiodolone -> S-Adenosyl-L-homocysteine + Nicotinamide adenine dinucleotide phosphate + Phthiocerol A  (cytosol)